Organism: Sedimentisphaera salicampi. Proteins placed by automatic annotation (unreviewed entries).

Sub-pathway: (R)-lactate from methylglyoxal
Step 2 of 2: hydroxyacylglutathione hydrolase (EC 3.1.2.6). Genes: gloB_1 (STSP1_00463, A0A1W6LK16)
  an S-(2-hydroxyacyl)glutathione + H2O = a 2-hydroxy carboxylate + glutathione + H(+) [RHEA:21864]

Pathway: methylglyoxal degradation (secondary metabolite metabolism) in Sedimentisphaera salicampi.
